Cell cycle organisation > DNA replication > preinitiation > MCM replicative DNA helicase complex > component MCM3
Oryza alta, MapMan bin assignment (PLAZA 5.0)

Identifier: 13.2.1.2.2
Parent bin: Cell cycle organisation > DNA replication > preinitiation > MCM replicative DNA helicase complex

Genes assigned to this bin (2):
- GWHGAZTO084281
- GWHGAZTO035361
